Organism: Capsicum annuum
Source: MapMan bin assignment (PLAZA 5.0)

Genes assigned to this bin (2):
- CAN.G3.31
- CAN.G1413.2

MapMan bin: Vesicle trafficking > endocytic trafficking > Retromer-mediated protein recycling > regulatory factor (SNX2)
Identifier: 22.4.2.3
Parent bin: Vesicle trafficking > endocytic trafficking > Retromer-mediated protein recycling
